Polypeptide chain elongation in Mycoplasma anserisalpingitidis

Class: Protein biosynthesis. Proteins placed by automatic annotation (unreviewed entries).

Other members. Genes: efp (FRW55_01810, A0A5B8K3M2)
